# One carbon pool by folate - Podarcis muralis (common wall lizard)
KEGG pathway pmua00670
Organism: Podarcis muralis (common wall lizard) (Eukaryotes > Animals > Reptiles > Squamata)
The steps and any description are KEGG's general ones. This genome's genes are matched to them by orthology.
Class: Metabolism > Metabolism of cofactors and vitamins

C1-unit interconversion, eukaryotes (module M00141, complete in this genome)
1) Tetrahydrofolate <=> 5,10-Methylenetetrahydrofolate. 5,10-Methylenetetrahydrofolate + Glycine + H2O <=> Tetrahydrofolate + L-Serine (R00945, EC 2.1.2.1). Catalysed by glycine hydroxymethyltransferase: SHMT1 (114584610), SHMT2 (114592925).
2) 5,10-Methylenetetrahydrofolate <=> 5,10-Methenyltetrahydrofolate. 5,10-Methylenetetrahydrofolate + NADP+ <=> 5,10-Methenyltetrahydrofolate + NADPH (R01220, EC 1.5.1.5). Catalysed by methylenetetrahydrofolate dehydrogenase (NADP+) / methenyltetrahydrofolate cyclohydrolase / formyltetrahydrofolate synthetase: MTHFD1 (114603772). Alternatively: 5,10-Methylenetetrahydrofolate + NAD+ <=> 5,10-Methenyltetrahydrofolate + NADH (R01218, EC 1.5.1.15). Catalysed by methylenetetrahydrofolate dehydrogenase(NAD+) / 5,10-methenyltetrahydrofolate cyclohydrolase: MTHFD2L (114581905), MTHFD2 (114602652).
3) 5,10-Methenyltetrahydrofolate <=> 10-Formyltetrahydrofolate. 5,10-Methenyltetrahydrofolate + H2O <=> 10-Formyltetrahydrofolate + H+ (R01655, EC 3.5.4.9). Catalysed by methylenetetrahydrofolate dehydrogenase (NADP+) / methenyltetrahydrofolate cyclohydrolase / formyltetrahydrofolate synthetase: MTHFD1; methylenetetrahydrofolate dehydrogenase(NAD+) / 5,10-methenyltetrahydrofolate cyclohydrolase: MTHFD2L, MTHFD2.
4) 10-Formyltetrahydrofolate <=> Tetrahydrofolate. Tetrahydrofolate + Formate + ATP <=> ADP + Orthophosphate + 10-Formyltetrahydrofolate (R00943, EC 6.3.4.3). Catalysed by methylenetetrahydrofolate dehydrogenase (NADP+) / methenyltetrahydrofolate cyclohydrolase / formyltetrahydrofolate synthetase: MTHFD1; monofunctional C1-tetrahydrofolate synthase, mitochondrial: MTHFD1L (114594251).

Methionine degradation (module M00035, complete in this genome)
1) L-Methionine => S-Adenosyl-L-methionine. Orthophosphate + Diphosphate + S-Adenosyl-L-methionine <=> ATP + L-Methionine + H2O (R00177, EC 2.5.1.6). Catalysed by S-adenosylmethionine synthetase: 114587961, MAT2B (114590855), MAT1A (114597104), 114602848.
2) S-Adenosyl-L-methionine => S-Adenosyl-L-homocysteine. S-Adenosyl-L-methionine + DNA cytosine <=> S-Adenosyl-L-homocysteine + 5-Methylcytosine in DNA (R04858, EC 2.1.1.37). Catalysed by DNA (cytosine-5)-methyltransferase 1: DNMT1 (114587791); DNA (cytosine-5)-methyltransferase 3: DNMT3A (114594993), DNMT3B (114599848).
3) S-Adenosyl-L-homocysteine => L-Homocysteine. S-Adenosyl-L-homocysteine + H2O <=> Adenosine + L-Homocysteine (R00192, EC 3.13.2.1). Catalysed by adenosylhomocysteinase: AHCYL1 (114599166), AHCY (114599511), AHCYL2 (114605797).
4) L-Serine + L-Homocysteine => L-Cystathionine. L-Serine + L-Homocysteine <=> L-Cystathionine + H2O (R01290, EC 4.2.1.22). Catalysed by cystathionine beta-synthase: 114596125, CBS (114596126).

Betaine biosynthesis, choline => betaine (module M00555, complete in this genome)
1) Choline => Betaine aldehyde. Choline + Acceptor <=> Betaine aldehyde + Reduced acceptor (R01025, EC 1.1.99.1). Catalysed by choline dehydrogenase: CHDH (114591685).
2) Betaine aldehyde => Betaine. Betaine aldehyde + NAD+ + H2O <=> Betaine + NADH + 2 H+ (R02565, EC 1.2.1.8). Catalysed by aldehyde dehydrogenase family 7 member A1: ALDH7A1 (114606883), 114606885. Alternatively: Betaine aldehyde + NADP+ + H2O <=> Betaine + NADPH + 2 H+ (R02566, EC 1.2.1.8). Catalysed by aldehyde dehydrogenase family 7 member A1: ALDH7A1, 114606885.

Betaine metabolism, animals, betaine => glycine (module M00974, complete in this genome)
1) Betaine => N,N-Dimethylglycine. Betaine + L-Homocysteine <=> N,N-Dimethylglycine + L-Methionine (R02821, EC 2.1.1.5). Catalysed by betaine-homocysteine S-methyltransferase: 114606168.
2) N,N-Dimethylglycine => Sarcosine. N,N-Dimethylglycine + Tetrahydrofolate + Electron-transferring flavoprotein <=> Sarcosine + 5,10-Methylenetetrahydrofolate + Reduced electron-transferring flavoprotein (R01565, EC 1.5.8.4). Catalysed by dimethylglycine dehydrogenase: DMGDH (114606167).
3) Sarcosine => Glycine. Sarcosine + Tetrahydrofolate + Electron-transferring flavoprotein <=> Glycine + 5,10-Methylenetetrahydrofolate + Reduced electron-transferring flavoprotein (R00611, EC 1.5.8.3). Catalysed by sarcosine dehydrogenase: SARDH (114588913).

Further reactions
  L-Cystathionine => L-Cysteine. L-Cystathionine + H2O <=> L-Cysteine + Ammonia + 2-Oxobutanoate (R01001, EC 4.4.1.1). Catalysed by cystathionine gamma-lyase: CTH (114598858).
  5-Methyltetrahydrofolate <=> Tetrahydrofolate. 5-Methyltetrahydrofolate + L-Homocysteine <=> Tetrahydrofolate + L-Methionine (R00946, EC 2.1.1.13). Catalysed by 5-methyltetrahydrofolate--homocysteine methyltransferase: MTR (114594426).
  Tetrahydrofolate <=> 5,10-Methylenetetrahydrofolate. [Protein]-S8-aminomethyldihydrolipoyllysine + Tetrahydrofolate <=> Dihydrolipoylprotein + 5,10-Methylenetetrahydrofolate + Ammonia (R04125, EC 2.1.2.10). Catalysed by glycine cleavage system T protein (aminomethyltransferase): AMT (114590330), AMT (114591487).
  5,10-Methylenetetrahydrofolate => 5-Methyltetrahydrofolate. 5-Methyltetrahydrofolate + NADP+ <=> 5,10-Methylenetetrahydrofolate + NADPH + H+ (R01224, EC 1.5.1.53). Catalysed by methylenetetrahydrofolate reductase (NADPH): 114602804, 114602982.
  5,10-Methylenetetrahydrofolate <=> Dihydrofolate. dUMP + 5,10-Methylenetetrahydrofolate <=> Dihydrofolate + dTMP (R02101, EC 2.1.1.45). Catalysed by thymidylate synthase: TYMS (114600705).
  5,10-Methenyltetrahydrofolate => Folinic acid. Folinic acid <=> 5,10-Methenyltetrahydrofolate + H2O (R02300, EC 2.1.2.10). Catalysed by glycine cleavage system T protein (aminomethyltransferase): AMT.
  Folinic acid => 5,10-Methenyltetrahydrofolate. ATP + Folinic acid + H+ <=> ADP + Orthophosphate + 5,10-Methenyltetrahydrofolate (R02301, EC 6.3.3.2). Catalysed by 5-formyltetrahydrofolate cyclo-ligase: MTHFS (114584640).
  5,10-Methenyltetrahydrofolate <=> 5-Formiminotetrahydrofolate. 5-Formiminotetrahydrofolate + H+ <=> 5,10-Methenyltetrahydrofolate + Ammonia (R02302, EC 4.3.1.4). Catalysed by glutamate formiminotransferase / formiminotetrahydrofolate cyclodeaminase: FTCD (114582310).
  5-Formiminotetrahydrofolate <=> Tetrahydrofolate. 5-Formiminotetrahydrofolate + L-Glutamate <=> Tetrahydrofolate + N-Formimino-L-glutamate (R02287, EC 2.1.2.5). Catalysed by glutamate formiminotransferase / formiminotetrahydrofolate cyclodeaminase: FTCD.
  5,10-Methenyltetrahydrofolate => Tetrahydrofolate. 5'-Phosphoribosylglycinamide + 5,10-Methenyltetrahydrofolate + H2O <=> 5'-Phosphoribosyl-N-formylglycinamide + Tetrahydrofolate (R04326, EC 2.1.2.2). Catalysed by phosphoribosylamine--glycine ligase / phosphoribosylglycinamide formyltransferase / phosphoribosylformylglycinamidine cyclo-ligase: 114596055, 114596056.
  Folinic acid => Tetrahydrofolate. Folinic acid + L-Glutamate <=> Tetrahydrofolate + N-Formyl-L-glutamate (R03189, EC 2.1.2.5). Catalysed by glutamate formiminotransferase / formiminotetrahydrofolate cyclodeaminase: FTCD.
  10-Formyltetrahydrofolate => Tetrahydrofolate. 10-Formyltetrahydrofolate + NADP+ + H2O <=> Tetrahydrofolate + CO2 + NADPH + H+ (R00941, EC 1.5.1.6). Catalysed by formyltetrahydrofolate dehydrogenase: ALDH1L2 (114605405).
  10-Formyltetrahydrofolate <=> Tetrahydrofolate. 10-Formyltetrahydrofolate + 5'-Phosphoribosylglycinamide <=> Tetrahydrofolate + 5'-Phosphoribosyl-N-formylglycinamide (R04325, EC 2.1.2.2). Catalysed by phosphoribosylamine--glycine ligase / phosphoribosylglycinamide formyltransferase / phosphoribosylformylglycinamidine cyclo-ligase: 114596055, 114596056.
  10-Formyltetrahydrofolate <=> Tetrahydrofolate. 10-Formyltetrahydrofolate + 1-(5'-Phosphoribosyl)-5-amino-4-imidazolecarboxamide <=> Tetrahydrofolate + 1-(5'-Phosphoribosyl)-5-formamido-4-imidazolecarboxamide (R04560, EC 2.1.2.3). Catalysed by phosphoribosylaminoimidazolecarboxamide formyltransferase / IMP cyclohydrolase: ATIC (114583274).
  Glycine + S-Adenosyl-L-methionine => Sarcosine + S-Adenosyl-L-homocysteine. S-Adenosyl-L-methionine + Glycine <=> S-Adenosyl-L-homocysteine + Sarcosine (R00367, EC 2.1.1.20). Catalysed by glycine N-methyltransferase: GNMT (114594784).

Other genes on the map
  GLDC (114587559): glycine dehydrogenase (decarboxylating), mitochondrial [K00281; EC 1.4.4.2]
  DLD (114605034): dihydrolipoyl dehydrogenase, mitochondrial [K00382; EC 1.8.1.4]
  GCSH (114601939): glycine cleavage system H protein, mitochondrial [K02437]

Modules complete in this genome
  Methionine degradation (M00035)
  C1-unit interconversion, eukaryotes (M00141)
  Cysteine biosynthesis, homocysteine + serine => cysteine (M00338)
  Betaine biosynthesis, choline => betaine (M00555)
  Glycine cleavage system (M00621)
  Betaine metabolism, animals, betaine => glycine (M00974)
